Lysine degradation - Myxococcus virescens
KEGG pathway mvh00310
Organism: Myxococcus virescens (Prokaryotes > Bacteria > Myxococcota > Myxococcus)
Derived from the reference map by orthology, which does not show that the pathway is active here.
Only part of this genome's gene assignments is listed here.
Class: Metabolism > Amino acid metabolism

Reactions:
* [Dihydrolipoyllysine-residue succinyltransferase] S-glutaryldihydrolipoyllysine => Glutaryl-CoA. Glutaryl-CoA + Enzyme N6-(dihydrolipoyl)lysine <=> CoA + [Dihydrolipoyllysine-residue succinyltransferase] S-glutaryldihydrolipoyllysine (R02571, EC 2.3.1.61). Catalysed by 2-oxoglutarate dehydrogenase E2 component (dihydrolipoamide succinyltransferase): odhB (ACN6A1_06715).
* Enzyme N6-(dihydrolipoyl)lysine => Enzyme N6-(lipoyl)lysine. Enzyme N6-(dihydrolipoyl)lysine + NAD+ <=> Enzyme N6-(lipoyl)lysine + NADH + H+ (R07618, EC 1.8.1.4). Catalysed by dihydrolipoyl dehydrogenase: lpdA (ACN6A1_15470).
* (S)-5-Amino-3-oxohexanoic acid => Acetoacetate + L-3-Aminobutyryl-CoA. (S)-5-Amino-3-oxohexanoic acid + Acetyl-CoA <=> L-3-Aminobutyryl-CoA + Acetoacetate (R10564, EC 2.3.1.247). Catalysed by 3-keto-5-aminohexanoate cleavage enzyme: ACN6A1_14640.
* 4-Trimethylammoniobutanal => 4-Trimethylammoniobutanoate. 4-Trimethylammoniobutanal + NAD+ + H2O <=> 4-Trimethylammoniobutanoate + NADH + H+ (R03283, EC 1.2.1.3). Catalysed by aldehyde dehydrogenase (NAD+): ACN6A1_01715, ACN6A1_33585, ACN6A1_33590.
